A KEGG organism pathway
Organism: Tessaracoccus aquimaris (Prokaryotes > Bacteria > Actinomycetota > Tessaracoccus)
The steps and any description are KEGG's general ones. This genome's genes are matched to them by orthology.

Reactions:
Dhurrin => (S)-4-Hydroxymandelonitrile. Dhurrin + H2O <=> (S)-4-Hydroxymandelonitrile + beta-D-Glucose (R10035, EC 3.2.1.21). Catalysed by beta-glucosidase: BW730_08810, BW730_11440, BW730_12840, BW730_12845; beta-glucosidase: BW730_01520, BW730_08435, BW730_11445.
Prunasin => Mandelonitrile. Prunasin + H2O <=> Mandelonitrile + D-Glucose (R02558, EC 3.2.1.21). Catalysed by beta-glucosidase: BW730_08810, BW730_11440, BW730_12840, BW730_12845; beta-glucosidase: BW730_01520, BW730_08435, BW730_11445.
Amygdalin => Prunasin. Prunasin + D-Glucose <=> Amygdalin + H2O (R02985, EC 3.2.1.21). Catalysed by beta-glucosidase: BW730_08810, BW730_11440, BW730_12840, BW730_12845; beta-glucosidase: BW730_01520, BW730_08435, BW730_11445.
Lotaustralin => (2R)-2-Hydroxy-2-methylbutanenitrile. Lotaustralin + H2O <=> (2R)-2-Hydroxy-2-methylbutanenitrile + beta-D-Glucose (R10039, EC 3.2.1.21). Catalysed by beta-glucosidase: BW730_08810, BW730_11440, BW730_12840, BW730_12845; beta-glucosidase: BW730_01520, BW730_08435, BW730_11445.
Linamarin => Acetone cyanohydrin. Linamarin + H2O <=> Acetone cyanohydrin + beta-D-Glucose (R10040, EC 3.2.1.21). Catalysed by beta-glucosidase: BW730_08810, BW730_11440, BW730_12840, BW730_12845; beta-glucosidase: BW730_01520, BW730_08435, BW730_11445.

Name of this pathway: Cyanoamino acid metabolism - Tessaracoccus aquimaris
KEGG pathway tes00460
Class: Metabolism > Metabolism of other amino acids
